Cationic antimicrobial peptide (CAMP) resistance - Ezakiella coagulans
KEGG pathway ecou01503
Organism: Ezakiella coagulans (Prokaryotes > Bacteria > other Bacillota > Ezakiella)
The steps and any description are KEGG's general ones. This genome's genes are matched to them by orthology.
Class: Human Diseases > Drug resistance: antimicrobial

Cationic antimicrobial peptides (CAMPs) play an important role in host defense against microbial infection and are key components of the innate immune response. These are found among all classes of life ranging from prokaryotes to humans. In addition to the natural peptides, thousands of synthetic variants have been produced. CAMPs weaken the integrity of the bacterial inner and outer membranes and subsequently kill bacterial cells. On the other hand, bacteria have developed a number of mechanisms against CAMPs. These resistance mechanisms include decreased affinity to CAMPs by substitution of anionic cell surface constituents with cationic molecules; biosynthesis and crosslinking of cell envelope components; external trapping mechanisms that bind or neutralize the CAMPs by direct secretion of proteins, or the release of CAMPs binding molecules from the host cell surface; membrane efflux pumps; and production of peptidases.

Genes:
* M1R54_01700: N-acetylmuramoyl-L-alanine amidase [K01448; EC 3.5.1.28]
